2881271.3 (emmamglass/ProbioticsAndWomensHealth): Drug metabolism - cytochrome P450
Organism: Faecalibacterium longum CLA-AA-H243
3 reactions and 1 gene.
The model file names no subsystems; reactions are grouped by the subsystem or pathway that their identifiers have in BiGG, VMH, KEGG or MetaCyc, so a group may be only a fragment of its pathway.
Gene identifiers with a prefix, such as rle:pRL100135, appear to be sequence matches in KEGG and can belong to other species.

- 2-Phenyl-1,3-propanediol monocarbamate + NAD <=> 3-Carbamoyl-2-phenylpropionaldehyde + NADH + H+ in the cytosol. 2-phenyl-1,3-propanediol monocarbamate:NAD+ oxidoreductase (EC 1.1.1.1), encoded by rle:pRL100135.
- 4-Hydroxy-5-phenyltetrahydro-1,3-oxazin-2-one + NAD => 5-Phenyl-1,3-oxazinane-2,4-dione + NADH + H+ in the cytosol. 4-hydroxy-5-phenyltetrahydro-1,3-oxazin-2-one:NAD+ oxidoreductase (EC 1.1.1.1), encoded by rle:pRL100135.
- Aldophosphamide + NADH + H+ <=> Alcophosphamide + NAD in the cytosol. alcophosphamide:NAD+ oxidoreductase (EC 1.1.1.1), encoded by rle:pRL100135.